Path2Models BMID000000141709: Polycyclic aromatic hydrocarbon degradation
Organism: Brucella abortus (strain 2308)
10 reactions and 12 genes.
The model assigns no subsystems; reactions are grouped by the KEGG pathway of their KEGG reaction, so a group may be only a fragment of its pathway. Arrows are two-way because the pipeline did not curate directions.

reaction | equation | compartment | EC | gene rule | PMID
Protocatechuate:oxygen 3,4-oxidoreductase (decyclizing) | 2 H(+) + 3-carboxy-cis,cis-muconate(3-) ⇌ 3,4-dihydroxybenzoate + dioxygen | intracellular | 1.13.11.3 | BAB2_0595 or BAB2_0596 or MetaCyc_GJOQ_2843_MONOMER or MetaCyc_GJOQ_2844_MONOMER | -
salicylate,NADH:oxygen oxidoreductase (1-hydroxylating, decarboxylating) | 2 H(+) + NADH(2-) + salicylate + dioxygen ⇌ CO(2) + catechol + H2O + NAD(+) | intracellular | 1.14.13.1 | BAB1_0770 or MetaCyc_GJOQ_781_MONOMER | -
1-hydroxy-2-naphthoate,NADH:oxygen oxidoreductase (2-hydroxylating, decarboxylating) | 2 H(+) + NADH(2-) + 1-hydroxy-2-naphthoate + dioxygen ⇌ CO(2) + H2O + NAD(+) + naphthalene-1,2-diol | intracellular | 1.14.13.1, 1.14.13.135 | BAB1_0770 | -
phenanthrene 9,10-monooxygenase | H2O + 9,10-epoxy-9,10-dihydrophenanthrene + NAD(+) ⇌ H(+) + NADH(2-) + phenanthrene + dioxygen | intracellular | 1.14.13.- | BAB1_1090 | -
R05655 | H2O + 1-phenanthrol + NAD(+) ⇌ H(+) + NADH(2-) + phenanthrene + dioxygen | intracellular | 1.14.13.- | BAB1_1090 | -
phenanthrene 1,2-monooxygenase | H2O + 1,2-epoxy-1,2-dihydrophenanthrene + NAD(+) ⇌ H(+) + NADH(2-) + phenanthrene + dioxygen | intracellular | 1.14.13.- | BAB1_1090 | -
R07687 | 2 H(+) + dioxygen + acene + 2 e(-) ⇌ Anthracene-9,10-dihydrodiol | intracellular | 1.14.-.- | BAB2_0833 | -
R05657 | 1-phenanthrol + CH3-R ⇌ L-argininium(1+) + 1-methoxyphenanthrene | intracellular | 2.1.1.- | BAB1_0427 or BAB1_1154 or BAB1_1590 or BAB1_1606 | -
R09180 | CH3-R + 1-Hydroxy-6-methoxypyrene ⇌ 1,6-Dimethoxypyrene + L-argininium(1+) | intracellular | 2.1.1.- | BAB1_0427 or BAB1_1154 or BAB1_1590 or BAB1_1606 | -
R09177 | H(+) + S-adenosyl-L-homocysteine + 1-Methoxypyrene ⇌ S-adenosyl-L-methionine + 1-Hydroxypyrene | intracellular | 2.1.1.- | BAB1_0427 or BAB1_1154 or BAB1_1590 or BAB1_1606 | -